Valine, leucine and isoleucine biosynthesis - Lacinutrix venerupis
KEGG pathway lvn00290
Organism: Lacinutrix venerupis (Prokaryotes > Bacteria > Bacteroidota > Lacinutrix)
Derived from the reference map by orthology, which does not show that the pathway is active here.
Class: Metabolism > Amino acid metabolism

Valine/isoleucine biosynthesis, pyruvate => valine / 2-oxobutanoate => isoleucine (module M00019, complete in this genome)
1. Pyruvate => (S)-2-Acetolactate. (S)-2-Acetolactate + CO2 <=> 2 Pyruvate (R00226, EC 2.2.1.6). Catalysed by acetolactate synthase I/II/III large subunit: BWR22_13660; acetolactate synthase I/III small subunit: BWR22_13655.
2. (S)-2-Acetolactate <=> 3-Hydroxy-3-methyl-2-oxobutanoic acid (R05071, EC 1.1.1.86). Catalysed by ketol-acid reductoisomerase: BWR22_13650.
3. 3-Hydroxy-3-methyl-2-oxobutanoic acid <=> (R)-2,3-Dihydroxy-3-methylbutanoate. (R)-2,3-Dihydroxy-3-methylbutanoate + NADP+ <=> 3-Hydroxy-3-methyl-2-oxobutanoic acid + NADPH + H+ (R04440, EC 1.1.1.86). Catalysed by ketol-acid reductoisomerase: BWR22_13650.
  Alternative to steps 2-3: (S)-2-Acetolactate => (R)-2,3-Dihydroxy-3-methylbutanoate. (R)-2,3-Dihydroxy-3-methylbutanoate + NADP+ <=> (S)-2-Acetolactate + NADPH + H+ (R04439, EC 1.1.1.86). Catalysed by ketol-acid reductoisomerase: BWR22_13650.
4. (R)-2,3-Dihydroxy-3-methylbutanoate => 3-Methyl-2-oxobutanoic acid. (R)-2,3-Dihydroxy-3-methylbutanoate <=> 3-Methyl-2-oxobutanoic acid + H2O (R04441, EC 4.2.1.9). Catalysed by dihydroxy-acid dehydratase: BWR22_13665.
5. 3-Methyl-2-oxobutanoic acid => L-Valine. L-Valine + 2-Oxoglutarate <=> 3-Methyl-2-oxobutanoic acid + L-Glutamate (R01214, EC 2.6.1.42). Catalysed by branched-chain amino acid aminotransferase: BWR22_03610, BWR22_04865, BWR22_09575.
6. New starting compound: 2-Oxobutanoate => (S)-2-Aceto-2-hydroxybutanoate. Pyruvate + 2-Oxobutanoate <=> (S)-2-Aceto-2-hydroxybutanoate + CO2 (R08648, EC 2.2.1.6). Catalysed by acetolactate synthase I/II/III large subunit: BWR22_13660; acetolactate synthase I/III small subunit: BWR22_13655.
7. (S)-2-Aceto-2-hydroxybutanoate <=> (R)-3-Hydroxy-3-methyl-2-oxopentanoate (R05069, EC 1.1.1.86). Catalysed by ketol-acid reductoisomerase: BWR22_13650.
8. (R)-3-Hydroxy-3-methyl-2-oxopentanoate <=> (R)-2,3-Dihydroxy-3-methylpentanoate. (R)-2,3-Dihydroxy-3-methylpentanoate + NADP+ <=> (R)-3-Hydroxy-3-methyl-2-oxopentanoate + NADPH + H+ (R05068, EC 1.1.1.86). Catalysed by ketol-acid reductoisomerase: BWR22_13650.
9. (R)-2,3-Dihydroxy-3-methylpentanoate => (S)-3-Methyl-2-oxopentanoic acid. (R)-2,3-Dihydroxy-3-methylpentanoate <=> (S)-3-Methyl-2-oxopentanoic acid + H2O (R05070, EC 4.2.1.9). Catalysed by dihydroxy-acid dehydratase: BWR22_13665.
10. (S)-3-Methyl-2-oxopentanoic acid => L-Isoleucine. L-Isoleucine + 2-Oxoglutarate <=> (S)-3-Methyl-2-oxopentanoic acid + L-Glutamate (R02199, EC 2.6.1.42). Catalysed by branched-chain amino acid aminotransferase: BWR22_03610, BWR22_04865, BWR22_09575.

Leucine biosynthesis, 2-oxoisovalerate => 2-oxoisocaproate (module M00432, complete in this genome)
1. 3-Methyl-2-oxobutanoic acid + Acetyl-CoA => alpha-Isopropylmalate. alpha-Isopropylmalate + CoA <=> Acetyl-CoA + 3-Methyl-2-oxobutanoic acid + H2O (R01213, EC 2.3.3.13). Catalysed by 2-isopropylmalate synthase: BWR22_13545.
2. alpha-Isopropylmalate <=> (2R,3S)-3-Isopropylmalate. alpha-Isopropylmalate <=> 2-Isopropylmaleate + H2O (R03968, EC 4.2.1.33). Catalysed by 3-isopropylmalate/(R)-2-methylmalate dehydratase large subunit: BWR22_13550; 3-isopropylmalate/(R)-2-methylmalate dehydratase small subunit: BWR22_13555. Then: (2R,3S)-3-Isopropylmalate <=> 2-Isopropylmaleate + H2O (R04001, EC 4.2.1.33). Catalysed by 3-isopropylmalate/(R)-2-methylmalate dehydratase large subunit: BWR22_13550; 3-isopropylmalate/(R)-2-methylmalate dehydratase small subunit: BWR22_13555.
3. (2R,3S)-3-Isopropylmalate => 4-Methyl-2-oxopentanoate. (2R,3S)-3-Isopropylmalate + NAD+ <=> (2S)-2-Isopropyl-3-oxosuccinate + NADH + H+ (R04426, EC 1.1.1.85). Catalysed by 3-isopropylmalate dehydrogenase: BWR22_13560. Then: 4-Methyl-2-oxopentanoate + CO2 <=> (2S)-2-Isopropyl-3-oxosuccinate (R01652). Non-enzymatic.

Isoleucine biosynthesis, pyruvate => 2-oxobutanoate (module M00535, partly present)
1. Pyruvate => (R)-2-Methylmalate. Reaction R07399. No gene is listed for this step.
2. (R)-2-Methylmalate => 2-Methylmaleate. (R)-2-Methylmalate <=> 2-Methylmaleate + H2O (R03896, EC 4.2.1.35). Catalysed by 3-isopropylmalate/(R)-2-methylmalate dehydratase large subunit: BWR22_13550; 3-isopropylmalate/(R)-2-methylmalate dehydratase small subunit: BWR22_13555.
3. 2-Methylmaleate => D-erythro-3-Methylmalate. 2-Methylmaleate + H2O <=> D-erythro-3-Methylmalate (R03898, EC 4.2.1.35). Catalysed by 3-isopropylmalate/(R)-2-methylmalate dehydratase large subunit: BWR22_13550; 3-isopropylmalate/(R)-2-methylmalate dehydratase small subunit: BWR22_13555.
4. D-erythro-3-Methylmalate => 2-Oxobutanoate. 2-Oxobutanoate + CO2 + NADH + H+ <=> D-erythro-3-Methylmalate + NAD+ (R00994, EC 1.1.1.85). Catalysed by 3-isopropylmalate dehydrogenase: BWR22_13560.

Further reactions
  L-Threonine => 2-Oxobutanoate. L-Threonine <=> 2-Oxobutanoate + Ammonia (R00996, EC 4.3.1.19). Catalysed by threonine dehydratase: BWR22_13645.
  L-Leucine <=> 4-Methyl-2-oxopentanoate. L-Leucine + 2-Oxoglutarate <=> 4-Methyl-2-oxopentanoate + L-Glutamate (R01090, EC 2.6.1.42). Catalysed by branched-chain amino acid aminotransferase: BWR22_03610, BWR22_04865, BWR22_09575.

Modules complete in this genome
  Valine/isoleucine biosynthesis, pyruvate => valine / 2-oxobutanoate => isoleucine (M00019)
  Isoleucine biosynthesis, threonine => 2-oxobutanoate => isoleucine (M00570)
  Leucine biosynthesis, 2-oxoisovalerate => 2-oxoisocaproate (M00432)
